MapMan bin: DNA damage response > homologous recombination repair (HR) > DNA resection MRE11-RAD50-NBS1 (MRN) complex > component RAD50
Species: Brassica rapa
Database: MapMan bin assignment (PLAZA 5.0)
Identifier: 14.3.3.2
Parent bin: DNA damage response > homologous recombination repair (HR) > DNA resection MRE11-RAD50-NBS1 (MRN) complex

Genes assigned to this bin (1):
- BraA03t11060Z
